Integrin signaling - Rhizoctonia solani
KEGG pathway rsx04518
Organism: Rhizoctonia solani (Eukaryotes > Fungi > Basidiomycetes > Agaricomycetes)
Derived from the reference map by orthology, which does not show that the pathway is active here.
Only part of this genome's gene assignments is listed here.

Genes:
* RhiXN_02036: glycogen synthase kinase 3 beta [K03083; EC 2.7.11.26]
* RhiXN_11431: Ras-related protein Rac1 [K04392]
* RhiXN_05277: phosphatidylinositol 3-kinase tor2 [K07203; EC 2.7.11.1]
* RhiXN_05304: phosphatidylinositol 3-kinase [K07203; EC 2.7.11.1]
